(R)-pantothenate biosynthesis in Marinilabilia rubra

Class: Cofactor biosynthesis. Proteins placed by automatic annotation (unreviewed entries).

Sub-pathway: (R)-pantoate from 3-methyl-2-oxobutanoate
Step 1 of 2: 3-methyl-2-oxobutanoate hydroxymethyltransferase (EC 2.1.2.11). Genes: panB (DDZ16_12730, A0A2U2B7R6)
  (6R)-5,10-methylene-5,6,7,8-tetrahydrofolate + 3-methyl-2-oxobutanoate + H2O = 2-dehydropantoate + (6S)-5,6,7,8-tetrahydrofolate [RHEA:11824]
Step 2 of 2: 2-dehydropantoate 2-reductase (EC 1.1.1.169). Genes: DDZ16_04530 (A0A2U2BCS2)
  (R)-pantoate + NADP(+) = 2-dehydropantoate + NADPH + H(+) [RHEA:16233]

Sub-pathway: beta-alanine from L-aspartate
Step 1 of 1: aspartate 1-decarboxylase (EC 4.1.1.11). Genes: panD (DDZ16_04765, A0A2U2BB27)
  L-aspartate + H(+) = beta-alanine + CO2 [RHEA:19497]

Sub-pathway: (R)-pantothenate from (R)-pantoate and beta-alanine
Step 1 of 1: pantoate--beta-alanine ligase (AMP-forming) (EC 6.3.2.1). Genes: panC (DDZ16_04770, A0A2U2BBT5)
  (R)-pantoate + beta-alanine + ATP = (R)-pantothenate + AMP + diphosphate + H(+) [RHEA:10912]
